Organism: Pseudomonas bharatica CSV86. Proteins placed by automatic annotation (unreviewed entries).

Sub-pathway: 7,8-dihydroneopterin triphosphate from GTP
Step 1 of 1: GTP cyclohydrolase I (EC 3.5.4.16). Genes: folE2 (CSV86_025565, L1LX90), folE (CSV86_003550, L1M8A2)
  GTP + H2O = 7,8-dihydroneopterin 3'-triphosphate + formate + H(+) [RHEA:17473]

Pathway: 7,8-dihydroneopterin triphosphate biosynthesis (cofactor biosynthesis) in Pseudomonas bharatica CSV86.
